One subsystem of EMBL GEMs Fontimonas thermophila DSM 23609, a genome-scale metabolic model of Fontimonas thermophila DSM 23609: 11 reactions and 8 genes.
The model file names no subsystems; reactions are grouped by the subsystem or pathway that their identifiers have in BiGG, VMH, KEGG or MetaCyc, so a group may be only a fragment of its pathway.

1. Murein D,D-carboxypeptidase (murein5p3p) (periplasm), EC 3.4.16.4
   H2O + Two linked disacharide pentapeptide and tripeptide murein units (uncrosslinked, middle of chain) → D-Alanine + Two linked disacharide tetrapeptide and tripeptide murein units (uncrosslinked, middle of chain)  (periplasm)
   Genes: WP_091530004.1 or WP_091533077.1

2. Murein polymerizing transglycosylase
   2 Undecaprenyl-diphospho-N-acetylmuramoyl-(N-acetylglucosamine)-L-ala-D-glu-meso-2,6-diaminopimeloyl-D-ala-D-ala [cytosol] → 2 H+ [cytosol] + 2 Undecaprenyl diphosphate [cytosol] + Two linked disacharide pentapeptide murein units (uncrosslinked, middle of chain) [periplasm]
   Genes: WP_091530674.1 or WP_091531543.1 or WP_091535047.1 or (WP_091530674.1 and WP_091535725.1) or (WP_091531543.1 and WP_091535725.1)

3. Murein crosslinking transpeptidase 1A:(A2pm->D-ala) (periplasm)
   Two linked disacharide pentapeptide murein units (uncrosslinked, middle of chain) → D-Alanine + Two disacharide linked murein units, pentapeptide crosslinked tetrapeptide (A2pm->D-ala) (middle of chain)  (periplasm)
   Genes: WP_091530674.1 or WP_091531543.1 or WP_091533069.1 or WP_091535047.1

4. Murein D,D-carboxypeptidase (murein5px4p) (periplasm), EC 3.4.16.4
   H2O + Two disacharide linked murein units, pentapeptide crosslinked tetrapeptide (A2pm->D-ala) (middle of chain) → D-Alanine + Two disacharide linked murein units, tetrapeptide corsslinked tetrapeptide (A2pm->D-ala) (middle of chain)  (periplasm)
   Genes: WP_091530004.1 or WP_091533077.1

5. Murein crosslinking transpeptidase 1B:(A2pm->A2pm) (periplasm)
   Two linked disacharide pentapeptide murein units (uncrosslinked, middle of chain) → D-Alanyl-D-alanine + Two disacharide linked murein units, pentapeptide corsslinked tripeptide (A2pm->A2pm) (middle of chain)  (periplasm)
   Genes: WP_091530674.1 or WP_091531543.1 or WP_091533069.1

6. Murein L,D-carboxypeptidase (murein5px3p) (periplasm), EC 3.4.17.13
   H2O + Two disacharide linked murein units, pentapeptide corsslinked tripeptide (A2pm->A2pm) (middle of chain) → D-Alanyl-D-alanine + Two disacharide linked murein units, tripeptide crosslinked tripeptide (A2pm->A2pm) (middle of chain)  (periplasm)

7. Murein D,D-carboxypeptidase (murein5p5p) (periplasm), EC 3.4.16.4
   H2O + Two linked disacharide pentapeptide murein units (uncrosslinked, middle of chain) → D-Alanine + Two linked disacharide pentapeptide and tetrapeptide murein units (uncrosslinked, middle of chain)  (periplasm)
   Genes: WP_091530004.1 or WP_091533077.1

8. Murein D,D-carboxypeptidase (murein5p4p) (periplasm), EC 3.4.16.4
   H2O + Two linked disacharide pentapeptide and tetrapeptide murein units (uncrosslinked, middle of chain) → D-Alanine + Two linked disacharide tetrapeptide murein units (uncrosslinked, middle of chain)  (periplasm)
   Genes: WP_091530004.1 or WP_091533077.1

9. Murein polymerizing transglycosylase 2 (three linked units)
   Undecaprenyl-diphospho-N-acetylmuramoyl-(N-acetylglucosamine)-L-ala-D-glu-meso-2,6-diaminopimeloyl-D-ala-D-ala [cytosol] + Two linked disacharide pentapeptide murein units (uncrosslinked, middle of chain) [periplasm] → H+ [cytosol] + Undecaprenyl diphosphate [cytosol] + Three linked disacharide pentapeptide murein units (uncrosslinked, middle of chain) [periplasm]
   Genes: WP_091530674.1 or WP_091531543.1 or WP_091534770.1 or (WP_091530674.1 and WP_091535725.1) or (WP_091531543.1 and WP_091535725.1)

10. Murein crosslinking transpeptidase 1A:(A2pm->D-ala) (periplasm)
   Three linked disacharide pentapeptide murein units (uncrosslinked, middle of chain) → 2 D-Alanine + Three disacharide linked murein units (pentapeptide crosslinked tetrapeptide (A2pm->D-ala) tetrapeptide corsslinked tetrapeptide (A2pm->D-ala)) (middle of chain)  (periplasm)
   Genes: WP_091530674.1 or WP_091531543.1 or WP_091533069.1 or WP_091535047.1

11. Murein D,D-carboxypeptidase (murein5px4px4p) (periplasm), EC 3.4.16.4
   H2O + Three disacharide linked murein units (pentapeptide crosslinked tetrapeptide (A2pm->D-ala) tetrapeptide corsslinked tetrapeptide (A2pm->D-ala)) (middle of chain) → D-Alanine + Three disacharide linked murein units (tetrapeptide crosslinked tetrapeptide (A2pm->D-ala) & tetrapeptide corsslinked tetrapeptide (A2pm->D-ala)) (middle of chain)  (periplasm)
   Genes: WP_091530004.1 or WP_091533077.1

Genes: WP_091530674.1, WP_091531543.1, WP_091533069.1, WP_091535047.1, WP_091530004.1, WP_091533077.1, WP_091535725.1, WP_091534770.1

Subsystem: Murein Biosynthesis